MapMan bin: Coenzyme metabolism
Species: Aegilops tauschii
Database: MapMan bin assignment (PLAZA 5.0)
Identifier: 7
Child terms with annotated genes: Coenzyme metabolism > molybdenum cofactor biosynthesis (7); Coenzyme metabolism > FMN/FAD biosynthesis (14); Coenzyme metabolism > iron-sulfur cluster assembly machinery (40); Coenzyme metabolism > tetrapyrrol biosynthesis (28); Coenzyme metabolism > chlorophyll metabolism (29); Coenzyme metabolism > phylloquinone biosynthesis (9); Coenzyme metabolism > lipoic acid biosynthesis (3); Coenzyme metabolism > thiamine pyrophosphate biosynthesis (9); Coenzyme metabolism > S-adenosyl methionine (SAM) cycle (5); Coenzyme metabolism > coenzyme A biosynthesis (8); Coenzyme metabolism > tetrahydrofolate metabolism (20); Coenzyme metabolism > biotin biosynthesis (5); Coenzyme metabolism > pyridoxalphosphate biosynthesis (5); Coenzyme metabolism > prenylquinone biosynthesis (16); Coenzyme metabolism > NAD/NADP biosynthesis (12)

Coenzyme metabolism > molybdenum cofactor biosynthesis (7):
- AET2Gv20736700
- AET2Gv21093500
- AET5Gv20174300
- AET5Gv20476200
- AET6Gv20638400
- AET7Gv20333100
- AET7Gv21156800

Coenzyme metabolism > FMN/FAD biosynthesis (14):
AET7Gv21007800, AET4Gv20822000, AET6Gv20957600, AET4Gv20153800, AET1Gv20374300, AET6Gv20548400, AET4Gv20009500, AET2Gv20793500, AET5Gv20268400, AET2Gv20908400, AET5Gv20477200, AET1Gv20682700, AET6Gv20388700, AET5Gv20821200

Coenzyme metabolism > iron-sulfur cluster assembly machinery (40):
AET0Gv20024400 AET1Gv20253200 AET1Gv20971100 AET2Gv20051700 AET2Gv20981200 AET2Gv21215900 AET2Gv21290700 AET3Gv20064700 AET3Gv20285700 AET3Gv20681000 AET3Gv20701400 AET3Gv20736800 AET3Gv20787800 AET4Gv20037300 AET4Gv20113300 AET4Gv20143700 AET4Gv20199600 AET4Gv20257500 AET4Gv20320400 AET4Gv20455000 AET4Gv20456300 AET4Gv20473900 AET4Gv20556900 AET4Gv20882800 AET5Gv20283200
AET5Gv20327600 AET5Gv20460600 AET5Gv20520800 AET5Gv20616200 AET5Gv20629700 AET5Gv20695800 AET5Gv20903000 AET5Gv20941800 AET6Gv20562900 AET7Gv20253600 AET7Gv20417400 AET7Gv20536600 AET7Gv20575300 AET7Gv21076600 AET7Gv21205100

Coenzyme metabolism > tetrapyrrol biosynthesis (28):
AET1Gv20141800 AET1Gv20326700 AET1Gv20435400 AET1Gv20908200 AET2Gv20943900 AET2Gv21174800 AET3Gv20551500 AET3Gv20558700 AET3Gv21119000 AET4Gv20271200 AET4Gv20448500 AET4Gv20727400 AET5Gv20138500 AET5Gv20182000 AET5Gv20437300 AET5Gv20442600 AET6Gv20177000 AET6Gv20269700 AET6Gv20279600 AET6Gv20369200 AET6Gv20423000 AET6Gv20563400 AET7Gv20318600 AET7Gv20638700 AET7Gv20684800
AET7Gv20920900 AET7Gv21004700 AET7Gv21346600

Coenzyme metabolism > chlorophyll metabolism (29):
- AET1Gv20441900
- AET1Gv20557800
- AET1Gv20588400
- AET1Gv20634700
- AET2Gv20267200
- AET2Gv21158500
- AET2Gv21233900
- AET3Gv20225200
- AET3Gv20412600
- AET3Gv20430100
- AET3Gv21187100
- AET4Gv20171400
- AET4Gv20457200
- AET4Gv20559400
- AET4Gv20743700
- AET4Gv20857800
- AET5Gv20488600
- AET5Gv20735900
- AET5Gv20826800
- AET5Gv21081500
- AET6Gv20015000
- AET6Gv20375300
- AET6Gv20761300
- AET6Gv20976700
- AET7Gv20163700
- AET7Gv20282200
- AET7Gv20861100
- AET7Gv21176900
- AET7Gv21236000

Coenzyme metabolism > phylloquinone biosynthesis (9):
AET1Gv20203100, AET4Gv20733600, AET7Gv20321800, AET4Gv20055700, AET5Gv20470900, AET2Gv20751600, AET3Gv20586500, AET2Gv20813700, AET6Gv20547300

Coenzyme metabolism > lipoic acid biosynthesis (3):
- AET4Gv20464500
- AET5Gv20180300
- AET2Gv20727900

Coenzyme metabolism > thiamine pyrophosphate biosynthesis (9):
AET7Gv20924200 AET4Gv20035900 AET3Gv21046400 AET3Gv20994700 AET2Gv20215200 AET3Gv21054600 AET6Gv20377500 AET1Gv20572200 AET7Gv20713000

Coenzyme metabolism > S-adenosyl methionine (SAM) cycle (5):
- AET3Gv20448900
- AET6Gv20643500
- AET2Gv21086800
- AET6Gv20428400
- AET2Gv20070000

Coenzyme metabolism > coenzyme A biosynthesis (8):
AET3Gv20020400 AET3Gv20340400 AET3Gv20383400 AET5Gv20739700 AET6Gv20254200 AET7Gv20426800 AET7Gv20436300 AET7Gv21272900

Coenzyme metabolism > tetrahydrofolate metabolism (20):
- AET3Gv20368200
- AET7Gv20672800
- AET5Gv20458200
- AET4Gv20876100
- AET6Gv20177100
- AET1Gv20247300
- AET1Gv20434300
- AET2Gv20347200
- AET1Gv20812500
- AET2Gv21085400
- AET7Gv21333000
- AET7Gv21020100
- AET5Gv20550900
- AET4Gv20848300
- AET2Gv21143200
- AET5Gv20082300
- AET5Gv21086500
- AET6Gv20435700
- AET5Gv20331800
- AET2Gv20403500

Coenzyme metabolism > biotin biosynthesis (5):
AET1Gv20550500, AET6Gv20413900, AET6Gv20358900, AET7Gv20653500, AET3Gv20666500

Coenzyme metabolism > pyridoxalphosphate biosynthesis (5):
- AET2Gv20603600
- AET0Gv20135100
- AET6Gv20232600
- AET5Gv20170900
- AET4Gv20285600

Coenzyme metabolism > prenylquinone biosynthesis (16):
- AET1Gv20876000
- AET1Gv20998300
- AET2Gv21097500
- AET2Gv21207900
- AET4Gv20018500
- AET5Gv21146100
- AET5Gv21154300
- AET5Gv21163000
- AET6Gv20286500
- AET6Gv20389500
- AET6Gv20619900
- AET6Gv20680500
- AET6Gv20999900
- AET7Gv20275300
- AET7Gv20582300
- AET7Gv21130200

Coenzyme metabolism > NAD/NADP biosynthesis (12):
- AET1Gv20590900
- AET2Gv20685200
- AET3Gv20168400
- AET4Gv20165500
- AET4Gv20204400
- AET5Gv20283200
- AET5Gv20824700
- AET5Gv21152100
- AET6Gv20255600
- AET6Gv20570700
- AET6Gv20942100
- AET6Gv20979100
